# Predicted complex ADRM1-PAAF1-PSMA1-PSMA4 and others
Organism: Homo sapiens
Complex Portal accession: CPX-26072

Components:
- PSMD12 (26S proteasome non-ATPase regulatory subunit 12, UniProt O00232)
- PSMD14 (Ubiquitin C-terminal hydrolase PSMD14, UniProt O00487)
- PSMD3 (26S proteasome non-ATPase regulatory subunit 3, UniProt O43242)
- TXNL1 (Thioredoxin-like protein 1, UniProt O43396)
- PSMC3 (26S proteasome regulatory subunit 6A, UniProt P17980)
- PSMA1 (Proteasome subunit alpha type-1, UniProt P25786)
- PSMA4 (Proteasome subunit alpha type-4, UniProt P25789)
- PSMB8 (Proteasome subunit beta type-8, UniProt P28062)
- PSMB9 (Proteasome subunit beta type-9, UniProt P28065)
- PSMA5 (Proteasome subunit alpha type-5, UniProt P28066)
- PSMB10 (Proteasome subunit beta type-10, UniProt P40306)
- PSMD8 (26S proteasome non-ATPase regulatory subunit 8, UniProt P48556)
- PSMD4 (26S proteasome non-ATPase regulatory subunit 4, UniProt P55036)
- PSMA6 (Proteasome subunit alpha type-6, UniProt P60900)
- PSMC1 (26S proteasome regulatory subunit 4, UniProt P62191)
- PSMC6 (26S proteasome regulatory subunit 10B, UniProt P62333)
- ADRM1 (Proteasomal ubiquitin receptor ADRM1, UniProt Q16186)
- PSMB7 (Proteasome subunit beta type-7, UniProt Q99436)
- PAAF1 (Proteasomal ATPase-associated factor 1, UniProt Q9BRP4)
- PSMD13 (26S proteasome non-ATPase regulatory subunit 13, UniProt Q9UNM6)

Evidence: machine learning method evidence used in automatic assertion (ECO:0008004)